Phosphatidylethanolamine biosynthesis in Roseomonas mucosa

Class: Phospholipid metabolism. Proteins placed by automatic annotation (unreviewed entries).

Sub-pathway: phosphatidylethanolamine from CDP-diacylglycerol
Step 2 of 2: phosphatidylserine decarboxylase (EC 4.1.1.65). Genes: psd (APZ41_000210, A0A1S8D9P8)
  a 1,2-diacyl-sn-glycero-3-phospho-L-serine + H(+) = a 1,2-diacyl-sn-glycero-3-phosphoethanolamine + CO2 [RHEA:20828]
